EMBL GEMs Xenorhabdus doucetiae FRM16: Membrane Lipid Metabolism
Organism: Xenorhabdus doucetiae FRM16
61 reactions and 32 genes.
The model file names no subsystems; reactions are grouped by the subsystem or pathway that their identifiers have in BiGG, VMH, KEGG or MetaCyc, so a group may be only a fragment of its pathway.

- Butanoyl-CoA + FAD <-> Crotonoyl-CoA + FADH2 in the cytosol. Acyl-CoA dehydrogenase (butanoyl-CoA) (EC 1.3.99.3), encoded by WP_045969374.1 or WP_045970280.1 or WP_045971638.1.
- (S)-3-Hydroxybutanoyl-CoA <-> Crotonoyl-CoA + H2O in the cytosol. 3-hydroxyacyl-CoA dehydratase (3-hydroxybutanoyl-CoA) (EC 4.2.1.55), encoded by WP_045971488.1 or WP_045972331.1.
- FAD + Hexanoyl-CoA (n-C6:0CoA) <-> FADH2 + Trans-Hex-2-enoyl-CoA in the cytosol. Acyl-CoA dehydrogenase (hexanoyl-CoA) (EC 1.3.99.3), encoded by WP_045969374.1 or WP_045970280.1 or WP_045971638.1.
- (S)-3-Hydroxyhexanoyl-CoA <-> H2O + Trans-Hex-2-enoyl-CoA in the cytosol. 3-hydroxyacyl-CoA dehydratase (3-hydroxyhexanoyl-CoA) (EC 4.2.1.74), encoded by WP_045971488.1 or WP_045972331.1.
- FAD + Octanoyl-CoA (n-C8:0CoA) <-> FADH2 + Trans-Oct-2-enoyl-CoA in the cytosol. Acyl-CoA dehydrogenase (octanoyl-CoA) (EC 1.3.99.3), encoded by WP_045969374.1 or WP_045970280.1.
- (S)-3-Hydroxyoctanoyl-CoA <-> H2O + Trans-Oct-2-enoyl-CoA in the cytosol. 3-hydroxyacyl-CoA dehydratase (3-hydroxyoctanoyl-CoA) (EC 4.2.1.74), encoded by WP_045971488.1 or WP_045972331.1.
- Dodecanoyl-CoA (n-C12:0CoA) + FAD -> Trans-Dodec-2-enoyl-CoA + FADH2 in the cytosol. Acyl-CoA dehydrogenase (dodecanoyl-CoA) (EC 1.3.99.3), encoded by WP_045969374.1 or WP_045970280.1.
- (S)-3-Hydroxydodecanoyl-CoA <-> Trans-Dodec-2-enoyl-CoA + H2O in the cytosol. 3-hydroxyacyl-CoA dehydratase (3-hydroxydodecanoyl-CoA) (EC 4.2.1.74), encoded by WP_045971488.1 or WP_045972331.1.
- FAD + Tetradecanoyl-CoA (n-C14:0CoA) <-> FADH2 + Trans-Tetradec-2-enoyl-CoA in the cytosol. Acyl-CoA dehydrogenase (tetradecanoyl-CoA) (EC 1.3.99.3), encoded by WP_045969374.1 or WP_045970280.1.
- Tetradecenoyl-CoA (n-C14:1CoA) <-> Trans-Tetradec-2-enoyl-CoA in the cytosol. 3-cis-2-trans-enoyl-CoA isomerase (EC 5.3.3.8), encoded by WP_045971121.1 or WP_045972331.1.
- (S)-3-Hydroxytetradecanoyl-CoA <-> H2O + Trans-Tetradec-2-enoyl-CoA in the cytosol. 3-hydroxyacyl-CoA dehydratase (3-hydroxytetradecanoyl-CoA) (EC 4.2.1.74), encoded by WP_045971488.1 or WP_045972331.1.
- FAD + Stearoyl-CoA (n-C18:0CoA) <-> FADH2 + Trans-Octadec-2-enoyl-CoA in the cytosol. Acyl-CoA dehydrogenase (octadecanoyl-CoA), encoded by WP_045969374.1 or WP_045970280.1.
- Octadecenoyl-CoA (n-C18:1CoA) <-> Trans-Octadec-2-enoyl-CoA in the cytosol. 3-cis-2-trans-enoyl-CoA isomerase (EC 5.3.3.8), encoded by WP_045971121.1 or WP_045972331.1.
- (S)-3-Hydroxyoctadecanoyl-CoA <-> H2O + Trans-Octadec-2-enoyl-CoA in the cytosol. 3-hydroxyacyl-CoA dehydratase (3-hydroxyoctadecanoyl-CoA) (EC 4.2.1.134), encoded by WP_045971488.1 or WP_045972331.1 or WP_045972718.1.
- Hexadecenoyl-CoA (n-C16:1CoA) <-> Trans-Hexadec-2-enoyl-CoA in the cytosol. 3-cis-2-trans-enoyl-CoA isomerase (EC 5.3.3.8), encoded by WP_045971121.1 or WP_045972331.1.
- FAD + Palmitoyl-CoA (n-C16:0CoA) <-> FADH2 + Trans-Hexadec-2-enoyl-CoA in the cytosol. Acyl-CoA dehydrogenase (hexadecanoyl-CoA) (EC 1.3.99.3), encoded by WP_045969374.1 or WP_045970280.1.
- (S)-3-Hydroxyhexadecanoyl-CoA <-> H2O + Trans-Hexadec-2-enoyl-CoA in the cytosol. 3-hydroxyacyl-CoA dehydratase (3-hydroxyhexadecanoyl-CoA) (EC 4.2.1.74), encoded by WP_045971488.1 or WP_045972331.1.
- 2 Acetyl-CoA <-> Acetoacetyl-CoA + CoA in the cytosol. Acetyl-CoA C-acetyltransferase (EC 2.3.1.9), encoded by WP_045970083.1 or WP_045971486.1 or WP_045972334.1.
- Acetoacetyl-CoA + H+ + NADH <-> (S)-3-Hydroxybutanoyl-CoA + NAD+ in the cytosol. 3-hydroxyacyl-CoA dehydrogenase (acetoacetyl-CoA) (EC 1.1.1.35), encoded by WP_045970276.1 or WP_045971488.1 or WP_045972331.1.
- (S)-3-Hydroxybutanoyl-CoA + NAD+ -> Acetoacetyl-CoA + H+ + NADH in the cytosol. 3-hydroxyacyl-CoA dehydrogenase (acetoacetyl-CoA) (EC 1.1.1.35), encoded by WP_045971121.1 or WP_045971488.1 or WP_045972331.1.
- Acetoacetyl-CoA + CoA -> 2 Acetyl-CoA in the cytosol. 3-ketoacyl-CoA thiolase (EC 2.3.1.9), encoded by WP_045971486.1 or WP_045972334.1.
- Acetyl-CoA + Butanoyl-CoA <-> 3-Oxohexanoyl-CoA + CoA in the cytosol. Acetyl-CoA C-acyltransferase (butanoyl-CoA) (r) (EC 2.3.1.9), encoded by WP_045971486.1 or WP_045972334.1.
- 3-Oxohexanoyl-CoA + H+ + NADH <-> (S)-3-Hydroxyhexanoyl-CoA + NAD+ in the cytosol. 3-hydroxyacyl-CoA dehydrogenase (3-oxohexanoyl-CoA) (EC 1.1.1.35), encoded by WP_045970276.1 or WP_045971488.1 or WP_045972331.1.
- (S)-3-Hydroxyhexanoyl-CoA + NAD+ -> 3-Oxohexanoyl-CoA + H+ + NADH in the cytosol. 3-hydroxyacyl-CoA dehydrogenase (3-oxohexanoyl-CoA) (EC 1.1.1.35), encoded by WP_045971121.1 or WP_045971488.1 or WP_045972331.1.
- Acetyl-CoA + Hexanoyl-CoA (n-C6:0CoA) <-> 3-Oxooctanoyl-CoA + CoA in the cytosol. Acetyl-CoA C-acyltransferase (hexanoyl-CoA) (r) (EC 2.3.1.9), encoded by WP_045971486.1 or WP_045972334.1.
- 3-Oxooctanoyl-CoA + H+ + NADH <-> (S)-3-Hydroxyoctanoyl-CoA + NAD+ in the cytosol. 3-hydroxyacyl-CoA dehydrogenase (3-oxooctanoyl-CoA) (EC 1.1.1.35), encoded by WP_045970276.1 or WP_045971488.1 or WP_045972331.1.
- (S)-3-Hydroxyoctanoyl-CoA + NAD+ -> 3-Oxooctanoyl-CoA + H+ + NADH in the cytosol. 3-hydroxyacyl-CoA dehydrogenase (3-oxooctanoyl-CoA) (EC 1.1.1.35), encoded by WP_045971121.1 or WP_045971488.1 or WP_045972331.1.
- Acetyl-CoA + Octanoyl-CoA (n-C8:0CoA) <-> 3-Oxodecanoyl-CoA + CoA in the cytosol. Acetyl-CoA C-acyltransferase (octanoyl-CoA) (r) (EC 2.3.1.9), encoded by WP_045971486.1 or WP_045972334.1.
- 3-Oxodecanoyl-CoA + H+ + NADH <-> (S)-3-Hydroxydecanoyl-CoA + NAD+ in the cytosol. 3-hydroxyacyl-CoA dehydrogenase (3-oxodecanoyl-CoA) (EC 1.1.1.35), encoded by WP_045970276.1 or WP_045971488.1 or WP_045972331.1.
- (S)-3-Hydroxydecanoyl-CoA <-> Trans-Dec-2-enoyl-CoA + H2O in the cytosol. 3-hydroxyacyl-CoA dehydratase (3-hydroxydecanoyl-CoA) (EC 4.2.1.74), encoded by WP_045971488.1 or WP_045972331.1.
- Decanoyl-CoA (n-C10:0CoA) + FAD <-> Trans-Dec-2-enoyl-CoA + FADH2 in the cytosol. Acyl-CoA dehydrogenase (decanoyl-CoA) (EC 1.3.99.3), encoded by WP_045969374.1 or WP_045970280.1.
- (S)-3-Hydroxydecanoyl-CoA + NAD+ -> 3-Oxodecanoyl-CoA + H+ + NADH in the cytosol. 3-hydroxyacyl-CoA dehydrogenase (3-oxodecanoyl-CoA) (EC 1.1.1.35), encoded by WP_045971121.1 or WP_045971488.1 or WP_045972331.1.
- Acetyl-CoA + Dodecanoyl-CoA (n-C12:0CoA) <-> 3-Oxotetradecanoyl-CoA + CoA in the cytosol. Acetyl-CoA C-acyltransferase (dodecanoyl-CoA) (r) (EC 2.3.1.9), encoded by WP_045971486.1 or WP_045972334.1.
- 3-Oxotetradecanoyl-CoA + H+ + NADH <-> (S)-3-Hydroxytetradecanoyl-CoA + NAD+ in the cytosol. 3-hydroxyacyl-CoA dehydrogenase (3-oxotetradecanoyl-CoA) (EC 1.1.1.35), encoded by WP_045970276.1 or WP_045971488.1 or WP_045972331.1.
- (S)-3-Hydroxytetradecanoyl-CoA + NAD+ -> 3-Oxotetradecanoyl-CoA + H+ + NADH in the cytosol. 3-hydroxyacyl-CoA dehydrogenase (3-oxotetradecanoyl-CoA) (EC 1.1.1.35), encoded by WP_045971121.1 or WP_045971488.1 or WP_045972331.1.
- Acetyl-CoA + Tetradecanoyl-CoA (n-C14:0CoA) <-> 3-Oxohexadecanoyl-CoA + CoA in the cytosol. Acetyl-CoA C-acyltransferase (tetradecanoyl-CoA) (r) (EC 2.3.1.9), encoded by WP_045971486.1 or WP_045972334.1.
- 3-Oxohexadecanoyl-CoA + H+ + NADH <-> (S)-3-Hydroxyhexadecanoyl-CoA + NAD+ in the cytosol. 3-hydroxyacyl-CoA dehydrogenase (3-oxohexadecanoyl-CoA) (EC 1.1.1.35), encoded by WP_045970276.1 or WP_045971488.1 or WP_045972331.1.
- (S)-3-Hydroxyhexadecanoyl-CoA + NAD+ -> 3-Oxohexadecanoyl-CoA + H+ + NADH in the cytosol. 3-hydroxyacyl-CoA dehydrogenase (3-oxohexadecanoyl-CoA) (EC 1.1.1.35), encoded by WP_045971121.1 or WP_045971488.1 or WP_045972331.1.
- 3-Oxooctadecanoyl-CoA + CoA <-> Acetyl-CoA + Palmitoyl-CoA (n-C16:0CoA) in the cytosol. Acetyl-CoA acyltransferase (hexadecanoyl-CoA), (r), encoded by WP_045971486.1 or WP_045972334.1.
- Acetyl-CoA + ATP + Bicarbonate -> ADP + H+ + Malonyl-CoA + Phosphate in the cytosol. Acetyl-CoA carboxylase (EC 6.4.1.2), encoded by WP_045971536.1 and WP_045972486.1 and WP_045972860.1 and WP_045972861.1.
- Acyl carrier protein + Malonyl-CoA <-> CoA + Malonyl-[acyl-carrier protein] in the cytosol. Malonyl-CoA-ACP transacylase (EC 2.3.1.86), encoded by WP_045971306.1 or (WP_012989255.1 and WP_045971306.1).
- Acetoacetyl-ACP + 14 H+ + 4 Malonyl-[acyl-carrier protein] + 10 NADPH -> 4 Acyl carrier protein + 4 CO2 + Dodecanoyl-ACP (n-C12:0ACP) + 5 H2O + 10 NADP+ in the cytosol. Fatty acid biosynthesis (n-C12:0), encoded by (WP_045970023.1 and WP_045970381.1 and WP_045971304.1 and WP_045973532.1) or (WP_045970023.1 and WP_045970381.1 and WP_045971511.1 and WP_045973532.1) or (WP_045970381.1 and WP_045971304.1 and WP_045972492.1 and WP_045973532.1) or (WP_045970381.1 and WP_045971511.1 and WP_045972492.1 and WP_045973532.1).
- Acyl carrier protein + Acetyl-CoA <-> Acetyl-ACP + CoA in the cytosol. Acetyl-CoA ACP transacylase (EC 2.3.1.86), encoded by WP_045968614.1 or WP_045971308.1 or WP_045971575.1 or WP_045972729.1 or WP_045972733.1 or (WP_012989255.1 and WP_045971308.1).
- Acetyl-ACP + H+ + Malonyl-[acyl-carrier protein] -> Acyl carrier protein + Acetoacetyl-ACP + CO2 in the cytosol. Beta-ketoacyl-ACP synthase (EC 2.3.1.86), encoded by WP_045968614.1 or WP_045971304.1 or WP_045971511.1 or WP_045972729.1 or WP_045972733.1.
- Acetoacetyl-ACP + 17 H+ + 5 Malonyl-[acyl-carrier protein] + 12 NADPH -> 5 Acyl carrier protein + 5 CO2 + 6 H2O + Myristoyl-ACP (n-C14:0ACP) + 12 NADP+ in the cytosol. Fatty acid biosynthesis (n-C14:0), encoded by (WP_045970023.1 and WP_045970381.1 and WP_045971304.1 and WP_045973532.1) or (WP_045970023.1 and WP_045970381.1 and WP_045971511.1 and WP_045973532.1) or (WP_045970381.1 and WP_045971304.1 and WP_045972492.1 and WP_045973532.1) or (WP_045970381.1 and WP_045971511.1 and WP_045972492.1 and WP_045973532.1).
- Glycerol 3-phosphate + 0.14 Cis-hexadec-9-enoyl-[acyl-carrier protein] (n-C16:1) + 0.04 Myristoyl-ACP (n-C14:0ACP) + Cis-octadec-11-enoyl-[acyl-carrier protein] (n-C18:1) + 0.72 Palmitoyl-ACP (n-C16:0ACP) + 0.1 Cis-tetradec-7-enoyl-[acyl-carrier protein] (n-C14:1) -> 2 Acyl carrier protein + 0.02 Phosphatidate (E.coli) in the cytosol. Phosphatidic acid synthase (Ecoli), encoded by WP_045972443.1 and WP_045972626.1.
- CTP + H+ + 0.02 Phosphatidate (E.coli) <-> Diphosphate + 0.02 CDPdiacylglycerol (E coli) in the cytosol. CDP-Diacylglycerol synthetase (Ecoli), encoded by WP_045972496.1.
- L-Serine + 0.02 CDPdiacylglycerol (E coli) <-> CMP + H+ + 0.02 Phosphatidylserine (Ecoli) in the cytosol. Phosphatidylserine syntase (Ecoli), encoded by WP_045969477.1.
- H+ + 0.02 Phosphatidylserine (Ecoli) -> CO2 + 0.02 Phosphatidylethanolamine (ecoli) in the cytosol. Phosphatidylserine decarboxylase (Ecoli) (EC 4.1.1.65), no gene assigned.
- Acetoacetyl-ACP + 16 H+ + 5 Malonyl-[acyl-carrier protein] + 11 NADPH -> 5 Acyl carrier protein + 5 CO2 + 6 H2O + 11 NADP+ + Cis-tetradec-7-enoyl-[acyl-carrier protein] (n-C14:1) in the cytosol. Fatty acid biosynthesis (n-C14:1), encoded by WP_045970023.1 and WP_045970381.1 and WP_045971511.1 and WP_045972492.1 and WP_045973532.1.
- Acetoacetyl-ACP + 20 H+ + 6 Malonyl-[acyl-carrier protein] + 14 NADPH -> 6 Acyl carrier protein + 6 CO2 + 7 H2O + 14 NADP+ + Palmitoyl-ACP (n-C16:0ACP) in the cytosol. Fatty acid biosynthesis (n-C16:0), encoded by (WP_045970023.1 and WP_045970381.1 and WP_045971304.1 and WP_045973532.1) or (WP_045970023.1 and WP_045970381.1 and WP_045971511.1 and WP_045973532.1) or (WP_045970381.1 and WP_045971304.1 and WP_045972492.1 and WP_045973532.1) or (WP_045970381.1 and WP_045971511.1 and WP_045972492.1 and WP_045973532.1).
- Acetoacetyl-ACP + 19 H+ + 6 Malonyl-[acyl-carrier protein] + 13 NADPH -> 6 Acyl carrier protein + 6 CO2 + 7 H2O + Cis-hexadec-9-enoyl-[acyl-carrier protein] (n-C16:1) + 13 NADP+ in the cytosol. Fatty acid biosynthesis (n-C16:1), encoded by WP_045970023.1 and WP_045970381.1 and WP_045971511.1 and WP_045972492.1 and WP_045973532.1.
- Acetoacetyl-ACP + 22 H+ + 7 Malonyl-[acyl-carrier protein] + 15 NADPH -> 7 Acyl carrier protein + 7 CO2 + 8 H2O + 15 NADP+ + Cis-octadec-11-enoyl-[acyl-carrier protein] (n-C18:1) in the cytosol. Fatty acid biosynthesis (n-C18:1), encoded by WP_045970023.1 and WP_045970381.1 and WP_045971304.1 and WP_045971511.1 and WP_045972492.1 and WP_045973532.1.
- Dodecanoyl-ACP (n-C12:0ACP) + 2 H+ + Malonyl-[acyl-carrier protein] + NADPH -> (R)-3-Hydroxytetradecanoyl-[acyl-carrier protein] + Acyl carrier protein + CO2 + NADP+ in the cytosol. 3-hydroxy-myristoyl-ACP synthesis, encoded by (WP_045971304.1 and WP_045973532.1) or (WP_045971511.1 and WP_045973532.1).
- Acetyl-CoA + H+ + Malonyl-[acyl-carrier protein] -> Acetoacetyl-ACP + CO2 + CoA in the cytosol. Beta-ketoacyl-ACP synthase (2) (EC 2.3.1.180), encoded by WP_045968614.1 or WP_045971308.1 or WP_045971575.1 or WP_045972729.1 or WP_045972733.1.
- H+ + Malonyl-[acyl-carrier protein] -> Acetyl-ACP + CO2 in the cytosol. Malonyl-ACP decarboxylase (EC 4.1.1.87), encoded by WP_045968614.1 or WP_045971511.1 or WP_045972729.1 or WP_045972733.1.
- 3-Oxododecanoyl-CoA + CoA -> Acetyl-CoA + Decanoyl-CoA (n-C10:0CoA) in the cytosol. Acetyl-CoA C-acyltransferase (decanoyl-CoA) (r) (EC 2.3.1.9), encoded by WP_045971486.1 or WP_045972334.1.
- 3-Oxododecanoyl-CoA + H+ + NADH <-> (S)-3-Hydroxydodecanoyl-CoA + NAD+ in the cytosol. 3-hydroxyacyl-CoA dehydrogenase (3-oxododecanoyl-CoA) (EC 1.1.1.35), encoded by WP_045970276.1 or WP_045971488.1 or WP_045972331.1.
- (S)-3-Hydroxydodecanoyl-CoA + NAD+ -> 3-Oxododecanoyl-CoA + H+ + NADH in the cytosol. 3-hydroxyacyl-CoA dehydrogenase (3-oxododecanoyl-CoA) (EC 1.1.1.35), encoded by WP_045971121.1 or WP_045971488.1 or WP_045972331.1.
- 3-Oxooctadecanoyl-CoA + H+ + NADH <-> (S)-3-Hydroxyoctadecanoyl-CoA + NAD+ in the cytosol. 3-hydroxyacyl-CoA dehydrogenase (3-oxooctadecanoyl-CoA), peroxisomal (EC 1.1.1.35), encoded by WP_045970276.1 or WP_045971488.1 or WP_045972331.1.
- (S)-3-Hydroxyoctadecanoyl-CoA + NAD+ -> 3-Oxooctadecanoyl-CoA + H+ + NADH in the cytosol. 3-hydroxyacyl-CoA dehydrogenase (3-oxooctadecanoyl-CoA) (EC 1.1.1.35), encoded by WP_045971121.1 or WP_045971488.1 or WP_045972331.1.